pAo_NRRL_3483 (panAsp-GEM): NAD and NADP Conversion
Organism: Aspergillus oryzae
13 reactions and 12 genes.

- NAD(+) + NADPH <-> NADH + NADP(+) in the mitochondrion. Nicotinamide nucleotide transhydrogenase (EC 1.6.1.2), encoded by cluster_1843 and cluster_1843 and cluster_1843.
- ATP + NADH -> ADP + NADPH in the mitochondrion. NADH kinase (EC 2.7.1.86), encoded by cluster_9137.
- H2O + NAD(+) -> 5-deoxy-D-ribofuranos-5-yl-ADP + nicotinamide in the mitochondrion. NAD nucleosidase (EC 3.2.2.5), no gene assigned.
- H2O + nicotinamide -> NH3 + nicotinate in the mitochondrion. Nicotinamidase (EC 3.5.1.19), encoded by cluster_1123.
- H2O + NAD(+) -> AMP + nicotinamide mononucleotide in the mitochondrion. NADH pyrophosphatase (EC 3.6.1.22), encoded by cluster_10268.
- H2O + nicotinamide mononucleotide -> nicotinamide + D-ribose 5-phosphate in the mitochondrion. NMN nucleosidase (EC 3.2.2.14), no gene assigned.
- H2O + nicotinamide -> NH3 + nicotinate in the cytoplasm. Nicotinamidase (EC 3.5.1.19), encoded by cluster_2387 or cluster_5711.
- nicotinate + 5-phospho-alpha-D-ribose 1-diphosphate -> nicotinate D-ribonucleotide + diphosphate in the cytoplasm. Nicotinate phosphoribosyltransferase (EC 2.4.2.11), encoded by cluster_7198.
- ATP + nicotinate D-ribonucleotide -> deamido-NAD(+) + diphosphate in the cytoplasm. Nicotinamide mononucleotide adenylyl transferase (EC 2.7.7.1), encoded by cluster_12857.
- ATP + deamido-NAD(+) + L-glutamine + H2O -> AMP + L-glutamate + NAD(+) + diphosphate in the cytoplasm. Glutamine dependent NAD synthetase (EC 6.3.5.1), encoded by cluster_4150.
- ATP + NAD(+) -> ADP + NADP(+) in the cytoplasm. NAD kinase (EC 2.7.1.23), encoded by cluster_1940 or cluster_4703.
- 2-amino-3-carboxymuconate semialdehyde -> H2O + quinolinate in the cytoplasm. Spontaneous conversion, no gene assigned.
- 5-phospho-alpha-D-ribose 1-diphosphate + quinolinate -> CO2 + nicotinate D-ribonucleotide + diphosphate in the cytoplasm. Nicotinate-nucleotide pyrophosphorylase (EC 2.4.2.19), encoded by cluster_13168.

Genes: cluster_1843, cluster_9137, cluster_10268, cluster_1123, cluster_2387, cluster_5711, cluster_12857, cluster_4150, cluster_13168, cluster_1940, cluster_4703, cluster_7198